Organism: Pseudomethylobacillus aquaticus. Proteins placed by automatic annotation (unreviewed entries).

Sub-pathway: UDP-N-acetyl-alpha-D-glucosamine from N-acetyl-alpha-D-glucosamine 1-phosphate
Step 1 of 1: UDP-N-acetylglucosamine diphosphorylase (EC 2.7.7.23); glucosamine-1-phosphate N-acetyltransferase (EC 2.3.1.157). Genes: glmU (ED236_03780, A0A3N0V201)
  N-acetyl-alpha-D-glucosamine 1-phosphate + UTP + H(+) = UDP-N-acetyl-alpha-D-glucosamine + diphosphate [RHEA:13509]
  alpha-D-glucosamine 1-phosphate + acetyl-CoA = N-acetyl-alpha-D-glucosamine 1-phosphate + CoA + H(+) [RHEA:13725]

Pathway: UDP-N-acetyl-alpha-D-glucosamine biosynthesis (nucleotide-sugar biosynthesis) in Pseudomethylobacillus aquaticus.
